# p53 signaling pathway - Vidua macroura (Pin-tailed whydah)
KEGG pathway vmc04115
Organism: Vidua macroura (Pin-tailed whydah) (Eukaryotes > Animals > Birds > Passeriformes)
Derived from the reference map by orthology, which does not show that the pathway is active here.
Only part of this genome's gene assignments is listed here.
Class: Cellular Processes > Cell growth and death

p53 activation is induced by a number of stress signals, including DNA damage, oxidative stress and activated oncogenes. The p53 protein is employed as a transcriptional activator of p53-regulated genes. This results in three major outputs; cell cycle arrest, cellular senescence or apoptosis. Other p53-regulated gene functions communicate with adjacent cells, repair the damaged DNA or set up positive and negative feedback loops that enhance or attenuate the functions of the p53 protein and integrate these stress responses with other signal transduction pathways.

[Interactions and regulation (reference wiring, genes placed by orthology)]
* Key: -> activation, -| inhibition, => induced expression, =| repressed expression, --- binding, -+- dissociation, ..> indirect effect, -/- lost interaction, ... state change.
* CDKN1A -| the complex of CDK6 + CCND1/CCND2/CCND3; the complex of CDK2 + CCNE2/CCNE1
* SFN -| the complex of CDK1 + CCNB2
* ATR -> CHEK1 (phosphorylation)
* GADD45A/GADD45B/GADD45G -| the complex of CDK1 + CCNB2
* SIVA1 -| BCL2L1; BCL2
* SIAH1 ..> 128816750 [CYC]
* 128816750 [CYC] -> CASP9
* CASP9 -> CASP3
* APAF1 -> CASP9
* MDM4 -> MDM2
* IGFBP3 -| IGF1

[Genes]
* PTEN (128810733): phosphatidylinositol-3,4,5-trisphosphate 3-phosphatase and dual-specificity protein phosphatase PTEN [K01110; EC 3.1.3.16, 3.1.3.48, 3.1.3.67]
* APAF1 (128808028): apoptotic protease-activating factor [K02084]
* CDK1 (128810780): cyclin-dependent kinase 1 [K02087; EC 2.7.11.22, 2.7.11.23]
* CDK6 (128813879): cyclin-dependent kinase 6 [K02091; EC 2.7.11.22]
* BCL2 (128815844): apoptosis regulator Bcl-2 [K02161]
* CASP3 (128806655): caspase 3 [K02187; EC 3.4.22.56]
* CDK2 (128802762): cyclin-dependent kinase 2 [K02206; EC 2.7.11.22]
* CHEK1 (128818028): serine/threonine-protein kinase CHEK1 [K02216; EC 2.7.11.1]
* FAS (128810570): tumor necrosis factor receptor superfamily member 6 [K04390]
* CASP9 (128818439): caspase 9 [K04399; EC 3.4.22.62]
* GADD45A (128811149): growth arrest and DNA-damage-inducible protein [K04402]
* GADD45B (128819390): growth arrest and DNA-damage-inducible protein [K04402]
* GADD45G (128821839): growth arrest and DNA-damage-inducible protein [K04402]
* CCND1 (128809506): G1/S-specific cyclin-D1 [K04503]
* SIAH1 (128812769): E3 ubiquitin-protein ligase SIAH1 [K04506; EC 2.3.2.27]
* BCL2L1 (128816019): Bcl-2-like 1 (apoptosis regulator Bcl-X) [K04570]
* IGF1 (128807366): insulin-like growth factor 1 [K05459]
* CD82 (128809445): CD82 antigen [K06509]
* CDKN1A (128818795): cyclin-dependent kinase inhibitor 1A [K06625]
* CCNE2 (128806217): G1/S-specific cyclin-E1 [K06626]
* CCNE1 (128813048): G1/S-specific cyclin-E1 [K06626]
* ATR (128812296): serine/threonine-protein kinase ATR [K06640; EC 2.7.11.1]
* MDM2 (128807249): E3 ubiquitin-protein ligase Mdm2 [K06643; EC 2.3.2.27]
* SFN (128818939): stratifin [K06644]
* TSC2 (128815162): tuberous sclerosis 2 [K07207]
* 128816750: cytochrome c [K08738]
* MDM4 (128818613): protein Mdm4 [K10127]
* PIDD1 (128809461): leucine-rich repeats and death domain-containing protein [K10130]
* EI24 (128818024): etoposide-induced 2.4 mRNA [K10134]
* IGFBP3 (128816795): insulin-like growth factor-binding protein 3 [K10138]
* SERPINB5 (128818510): serpin B5 [K10139]
* SESN1 (128804486): sestrin 1/3 [K10141]
* 128814479: sestrin 1/3 [K10141]
* SESN3 (128821863): sestrin 1/3 [K10141]
* STEAP3 (128809805): metalloreductase STEAP3 [K10142; EC 1.16.1.-]
* COP1 (128811524): E3 ubiquitin-protein ligase RFWD2 [K10143; EC 2.3.2.27]
* CCNG1 (128814757): cyclin G1 [K10145]
* PPM1D (128817287): protein phosphatase 1D [K10147; EC 3.1.3.16]
* TP73 (128818175): tumor protein p73 [K10148]
* CCND2 (128807548): G1/S-specific cyclin-D2 [K10151]
* CCND3 (128818567): G1/S-specific cyclin-D3 [K10152]
* RRM2 (128804926): ribonucleoside-diphosphate reductase subunit M2 [K10808; EC 1.17.4.1]
* RRM2B (128819550): ribonucleoside-diphosphate reductase subunit M2 [K10808; EC 1.17.4.1]
* THBS1 (128808689): thrombospondin 1 [K16857]
* CCNB2 (128813352): G2/mitotic-specific cyclin-B2 [K21770]
* SIVA1 (128808872): apoptosis regulatory protein Siva [K22744]
* AIFM2 (128811026): apoptosis-inducing factor 2 [K22745]
